AMP biosynthesis via salvage pathway in Hypholoma sublateritium FD-334 SS-4

Class: Purine metabolism. Proteins placed by automatic annotation (unreviewed entries).

Sub-pathway: AMP from adenine
Step 1 of 1: adenine phosphoribosyltransferase (EC 2.4.2.7). Genes: HYPSUDRAFT_125637 (A0A0D2PP40)
  AMP + diphosphate = 5-phospho-alpha-D-ribose 1-diphosphate + adenine [RHEA:16609]

Sub-pathway: AMP from adenosine
Step 1 of 1: adenosine kinase (EC 2.7.1.20). Genes: HYPSUDRAFT_168479 (A0A0D2PGN7)
  adenosine + ATP = AMP + ADP + H(+) [RHEA:20824]
